Synthesis of DNA

Organism: Quercus lobata
Source: Plant Reactome R-QLO-9675868; GO: DNA replication (GO:0006260)

Inferred computationally, by protein orthology, from the curated rice pathway; names of forms and residue numbers follow that pathway's proteins.

Parent pathway: S phase
Child pathways:
- DNA replication Initiation (followed by: DNA strand Elongation)
- DNA strand Elongation (followed by: Maturation)
- Maturation

Members (sub-pathways included) (36): EMB2775, FEN1, ICU2, LIG1, LOC115957463, LOC115959127, LOC115960491, LOC115977434, LOC115987074, LOC115988407, MCM2, MCM3, MCM4, MCM5, MCM6, POLA2, POLD2, POLD3, PRL, PSF2, QL01p019084, QL01p019105, QL02p000117, QL02p000127, QL02p017501, QL03p051875, QL03p057485, QL04p025376, QL06p012630, QL08p062470, QL09p033191, QL10p033089, QL10p042354, RFC2, RFC3, RPA2